MapMan bin: Protein biosynthesis > organelle machinery > translation elongation > elongation factor (EF-Ts)
Species: Digitaria exilis
Database: MapMan bin assignment (PLAZA 5.0)
Identifier: 17.7.4.2
Parent bin: Protein biosynthesis > organelle machinery > translation elongation

Genes assigned to this bin (6):
Dexi1A01G0005830, Dexi1B01G0005520, Dexi3A01G0031810, Dexi3B01G0033180, Dexi5A01G0037690, Dexi5B01G0037560
